Amyotrophic lateral sclerosis - Piliocolobus tephrosceles (Ugandan red Colobus) (part 1 of 2)
KEGG pathway pteh05014
Organism: Piliocolobus tephrosceles (Ugandan red Colobus) (Eukaryotes > Animals > Mammals > Primates)
Projected from a reference pathway through KEGG orthologs, so not all of it need apply to this organism.
Class: Human Diseases > Neurodegenerative disease

Amyotrophic lateral sclerosis (ALS) is a neurodegenerative disorder characterized by a progressive degeneration of motor neurons in the brain and spinal cord. In 90% of patients, ALS is sporadic, with no clear genetic linkage. On the other hand, the remaining 10% of cases show familial inheritance, with mutations in SOD1, TDP43(TARDBP), FUS, or C9orf72 genes being the most frequent causes. In spite of such difference, familial ALS and sporadic ALS have similarities in their pathological features. Proposed disease mechanisms contributing to motor neuron degeneration in ALS are: impaired proteostasis, aberrant RNA processing, mitochondrial disfunction and oxidative stress, microglia activation, and axonal dysfunction.

Interactions and regulation (reference wiring, genes placed by orthology):
* Key: -> activation, -| inhibition, => induced expression, =| repressed expression, --- binding, -+- dissociation, ..> indirect effect, -/- lost interaction, ... state change.
* APAF1 -> CASP9
* CASP9 -> CASP3/111551382 [CASP3]
* CASP1/CARD16 -> BID
* TARDBP -| NDUFV1 group (NDUFV1, NDUFV2, NDUFV3, NDUFA1, NDUFA2, COXFA4, COXFA4L2, NDUFA5, NDUFA6, NDUFA7, NDUFA8, NDUFA9, NDUFA10, NDUFAB1, NDUFA12, NDUFA13, NDUFB1, NDUFB2, NDUFB3, NDUFB4, NDUFB5, NDUFB6, NDUFB7, NDUFB8, NDUFB9, NDUFB10, NDUFB11, NDUFS1, NDUFS2, NDUFS3, NDUFS4, NDUFS5, NDUFS6, NDUFS7, NDUFS8, NDUFC1, NDUFC2, 111534400 [NDUFV3], 111550654 [NDUFA1], 111530496 [NDUFA3], 111549930 [NDUFA4], 111543027 [NDUFA4], 111543405 [NDUFA5], 111528910 [NDUFAB1], 111551947 [NDUFAB1], 111521032 [NDUFAB1], 111543582 [NDUFA11], 111534727 [NDUFA11], 113225083 [NDUFA12], 111555537 [NDUFB1], 111554321 [NDUFB3], 111528601 [NDUFB4], 111541663 [NDUFB4], 111536590 [NDUFB4], 111536667 [NDUFB4], 111528036 [NDUFB4], 113220661 [NDUFB10], 111532158 [NDUFS2], 111533893 [NDUFS5], 113219738 [NDUFS5], 111552131 [NDUFC1], 111548191 [NDUFC1])
* BCL2L1 -/- CYCS group (CYCS, 111528103 [CYC], 111541425 [CYC], 111551227 [CYC], 111551298 [CYC], 111551797 [CYC], 111543337 [CYC], 111543628 [CYC], 111534452 [CYC], 111545049 [CYC], 111555014 [CYC], 111524229 [CYC], 111525268 [CYC], 111539464 [CYC], 111526887 [CYC], 111540111 [CYC])
* CYCS group -> CASP9
* BAX -> CYCS group (indirect effect)
* BAD -> CYCS group (indirect effect)
* BCL2 --- SOD1
* SOD1 -> Superoxide/Hydrogen peroxide/Peroxynitrite
* SOD1 -| BCL2; TOMM40L/TOMM40; VDAC1
* SOD1 -| SDHB group (SDHB, SDHC, SDHD, 111527218 [SDHA], 113223448 [SDHA], 111552720 [SDHA], 113223449 [SDHA], 111521178 [SDHC]); COX4I1 group (COX4I1, COX4I2, COX5A, COX5B, COX6A1, COX6A2, COX6B2, COX6B1, COX7A2L, COX7A2, COX7B2, COX7B, COX7C, COX8A, COX8C, 111528600 [COX5B], 111527024 [COX6B], 113219478 [COX6C], 111520904 [COX6C], 111534970 [COX6C], 111554066 [COX6C], 111554207 [COX6C], 111524216 [COX6C], 111525843 [COX6C], 113222372 [COX6C], 116418525 [COX7A], 111548777 [COX7B], 111541635 [COX7C], 111542387 [COX7C], 111531689 [COX7C], 111533949 [COX7C], 111554227 [COX7C], 111554579 [COX7C], 111547726 [COX7C], 111539600 [COX7C]) (indirect effect)
* Superoxide/Hydrogen peroxide/Peroxynitrite -| SLC1A2
* BCL2 -/- CYCS group
* ALS2 --- RAC1
* ALS2 -/- RAB5A
* NOS2 -> Nitric oxide
* PINK1 -> PRKN
* the complex of TBK1/111539247 [TBK1] + TANK -> SMCR8 (phosphorylation)
* the complex of TBK1/111539247 [TBK1] + TANK -/- OPTN; SQSTM1
* SQSTM1 -/- MAP1LC3B group (MAP1LC3B, MAP1LC3C, MAP1LC3A, 111546653 [MAP1LC], 113219740 [MAP1LC])
* OPTN -/- MAP1LC3B group
* MTOR -| the complex of ULK1/ULK2 + ATG13 + RB1CC1 + ATG101 (phosphorylation)
* the complex of C9orf72 + WDR41 + SMCR8 -> RAB8A/RAB39B
* RAB1A -/- C9orf72
* C9orf72 -/- the complex of ULK1/ULK2 + ATG13 + RB1CC1 + ATG101
* AMBRA1 -> the complex of BECN2/BECN1 + PIK3R4 + NRBF2 + PIK3C3 + ATG14 (phosphorylation)
* the complex of BECN2/BECN1 + PIK3R4 + NRBF2 + PIK3C3 + ATG14 -> 1-Phosphatidyl-1D-myo-inositol 3-phosphate
* 1-Phosphatidyl-1D-myo-inositol 3-phosphate -> WIPI2/WIPI1
* ATG2A/ATG2B --- WIPI2/WIPI1
* SOD1 -| the complex of PSMA6 group (PSMA6, PSMA2, PSMA4, PSMA7, PSMA8, PSMA5, PSMA1, PSMA3, PSMB6, PSMB7, PSMB3, PSMB2, PSMB5, PSMB1, PSMB4, 111520434 [PSMA6]) + PSMC2 group (PSMC2, PSMC1, PSMC4, PSMC6, PSMC5, PSMD2, PSMD1, PSMD3, PSMD9, PSMD12, PSMD11, PSMD6, PSMD7, PSMD13, PSMD4, PSMD14, PSMD8, ADRM1, SEM1, 111520792 [PSMC6], 111544887 [PSMC3], 111535567 [RPN13]) (phosphorylation)
* SOD1 -/- PPP3CC group (PPP3CC, PPP3CB, PPP3CA, PPP3R1, PPP3R2)
* SOD1 -| DERL1
* PPP3CC group -/- TARDBP
* TARDBP -| the complex of PSMA6 group + PSMC2 group (indirect effect)
* the complex of ULK1/ULK2 + ATG13 + ATG101 -> the complex of BECN2/BECN1 + PIK3R4 + NRBF2 + PIK3C3 + ATG14 (phosphorylation)
* NCBP1 --- RNA
* NXF1 group (NXF1, NXF3, 111530207 [NXF], 111535994 [NXF]) --- RNA
* ALYREF --- RNA
* NXT2/NXT1 --- RNA
* SRSF3/SRSF7 --- RNA
* the complex of PRKN + HDAC6 -> TARDBP (ubiquitination)
* TARDBP -/- RNA
* FUS -/- RNA
* ATXN2/ATXN2L -/- RNA
* HNRNPA1 group (HNRNPA1, HNRNPA2B1, 111528140 [HNRNPA1_3], 111550673 [HNRNPA1_3], 111532953 [HNRNPA1_3], 111529855 [HNRNPA1_3], 113225015 [HNRNPA1_3], 111537937 [HNRNPA1_3], 111547744 [HNRNPA1_3], 111531463 [HNRNPA1_3], 111543484 [HNRNPA1_3], 111554494 [HNRNPA1_3], 111555572 [HNRNPA1_3], 111537209 [HNRNPA1_3], 111546980 [HNRNPA1_3], 113220247 [HNRNPA1_3], 111548784 [HNRNPA1_3], 111542765 [HNRNPA1_3], 111540354 [HNRNPA1_3]) -/- RNA
* L-Glutamate -> GRIA1 group (GRIA1, GRIA2, GRIN1, GRIN2A, GRIN2B, GRIN2C, GRIN2D)
* SOD1 -| HSPA5 (phosphorylation)
* HSPA5 -| ATF6; ERN1; EIF2AK3 (phosphorylation)
* ERN1 -> XBP1; TRAF2
* TRAF2 -> MAP3K5; 111540056 [CASP12]
* ATF6 => DDIT3
* EIF2AK3 -> EIF2S1
* EIF2S1 -> ATF4/111548140 [ATF4]
* ATF4/111548140 [ATF4] => DDIT3
* CHCHD10 -/- TARDBP
* VAPB -| ATF6 (phosphorylation)
* TNF -> TNFRSF1A/TNFRSF1B
* TNFRSF1A/TNFRSF1B -> DAXX/111542921 [DAXX]
* DAXX/111542921 [DAXX] -> MAP3K5
* MAP3K5 -> MAP2K3; MAP2K6 (phosphorylation)
* MAP2K6 -> MAPK14 group (MAPK14, MAPK13, MAPK12, MAPK11) (phosphorylation)
* MAPK14 group phosphorylates NEFL, NEFM and NEFH
* NEFH -| KIF5A group (KIF5A, KIF5C, KIF5B, KLC3, KLC4, KLC2, KLC1)
* NEFM -| KIF5A group
* NEFL -| KIF5A group
* MAP2K3 -> MAPK14 group (phosphorylation)
* NOS1 -> Nitric oxide
* NRG1 group (NRG1, NRG3, NRG4, 111528367 [NRG2], 113224859 [NRG2]) -/- ERBB4
* Copper -> SOD1
* SOD1 -> Hydrogen peroxide
* GPX8 group (GPX8, GPX3, GPX7, GPX1, GPX2, GPX5, GPX6) -> H2O
* CAT -> H2O
* SOD1 -> Hydroxyl radical
* Hydroxyl radical -| NEFL; NEFM; NEFH
* SOD1 -| NEFL
* PRPH --- NEFL; NEFM; NEFH
* SOD1 -| the complex of HAP1 + DCTN1 group (DCTN1, DCTN2, DCTN3, DCTN4, DCTN5, DCTN6, ACTR1B, ACTR1A, ACTR10) + DNAH1 group (DNAH1, DNAH3, DNAH5, DNAH17, DNAH9, DNAH10, DNAH2, DNAH12, DNAH14, DNAH11, DNAH7, DNAH8, DNALI1, DNAI1, DNAI2, DNAL1, DNAL4)

Genes:
* TP53 (111527100): cellular tumor antigen p53 isoform X1 [K04451]
* CASP1 (111540082): caspase-1 [K01370; EC 3.4.22.36]
* CARD16 (113222446): caspase recruitment domain-containing protein 16 isoform X1 [K01370; EC 3.4.22.36]
* BID (111527587): BH3-interacting domain death agonist isoform X1 [K04726]
* BCL2 (111528437): apoptosis regulator Bcl-2 isoform X1 [K02161]
* BCL2L1 (111548123): bcl-2-like protein 1 isoform X1 [K04570]
* BAX (111520083): apoptosis regulator BAX isoform X1 [K02159]
* BAD (111522294): bcl2-associated agonist of cell death [K02158]
* APAF1 (111520510): apoptotic protease-activating factor 1 isoform X1 [K02084]
* 111528103: cytochrome c [K08738]
* 111541425: cytochrome c [K08738]
* 111551227: cytochrome c [K08738]
* 111551298: cytochrome c [K08738]
* 111551797: cytochrome c [K08738]
* CYCS (111551867): cytochrome c [K08738]
* 111543337: cytochrome c [K08738]
* 111543628: cytochrome c [K08738]
* 111534452: cytochrome c [K08738]
* 111545049: cytochrome c [K08738]
* 111555014: cytochrome c [K08738]
* 111524229: cytochrome c [K08738]
* 111525268: cytochrome c [K08738]
* 111539464: cytochrome c [K08738]
* 111526887: cytochrome c [K08738]
* 111540111: cytochrome c [K08738]
* CASP9 (111527287): caspase-9 isoform X1 [K04399; EC 3.4.22.62]
* 111551382: caspase-3-like isoform X1 [K02187; EC 3.4.22.56]
* CASP3 (111548479): caspase-3 isoform X1 [K02187; EC 3.4.22.56]
* SOD1 (111525058): superoxide dismutase [Cu-Zn] [K04565; EC 1.15.1.1]
* NDUFV1 (111522229): NADH dehydrogenase [ubiquinone] flavoprotein 1, mitochondrial [K03942; EC 7.1.1.2]
* NDUFV2 (111553523): NADH dehydrogenase [ubiquinone] flavoprotein 2, mitochondrial isoform X4 [K03943; EC 7.1.1.2]
* 111534400: uncharacterized protein LOC111534400 [K03944]
* NDUFV3 (111527268): NADH dehydrogenase [ubiquinone] flavoprotein 3, mitochondrial [K03944]
* 111550654: NADH dehydrogenase [ubiquinone] 1 alpha subcomplex subunit 1 [K03945]
* NDUFA1 (113222333): NADH dehydrogenase [ubiquinone] 1 alpha subcomplex subunit 1 [K03945]
* NDUFA2 (111528048): NADH dehydrogenase [ubiquinone] 1 alpha subcomplex subunit 2 [K03946]
* 111530496: NADH dehydrogenase [ubiquinone] 1 alpha subcomplex subunit 3 [K03947]
* 111549930: cytochrome c oxidase subunit NDUFA4 [K03948]
* COXFA4 (111551073): cytochrome c oxidase subunit NDUFA4 [K03948]
* COXFA4L2 (111541817): NADH dehydrogenase [ubiquinone] 1 alpha subcomplex subunit 4-like 2 [K03948]
* 111543027: cytochrome c oxidase subunit NDUFA4 [K03948]
* NDUFA5 (111550191): NADH dehydrogenase [ubiquinone] 1 alpha subcomplex subunit 5 [K03949]
* 111543405: NADH dehydrogenase [ubiquinone] 1 alpha subcomplex subunit 5-like [K03949]
* NDUFA6 (111548932): NADH dehydrogenase [ubiquinone] 1 alpha subcomplex subunit 6 [K03950]
* NDUFA7 (111530270): NADH dehydrogenase [ubiquinone] 1 alpha subcomplex subunit 7 [K03951]
* NDUFA8 (111531360): NADH dehydrogenase [ubiquinone] 1 alpha subcomplex subunit 8 [K03952]
* NDUFA9 (111555913): NADH dehydrogenase [ubiquinone] 1 alpha subcomplex subunit 9, mitochondrial [K03953]
* NDUFA10 (111553739): NADH dehydrogenase [ubiquinone] 1 alpha subcomplex subunit 10, mitochondrial isoform X1 [K03954]
* 111528910: acyl carrier protein, mitochondrial-like [K03955]
* 111551947: acyl carrier protein, mitochondrial-like [K03955]
* 111521032: acyl carrier protein, mitochondrial [K03955]
* NDUFAB1 (111524218): acyl carrier protein, mitochondrial [K03955]
* 111543582: LOW QUALITY PROTEIN: NADH dehydrogenase [ubiquinone] 1 alpha subcomplex subunit 11-like [K03956]
* 111534727: NADH dehydrogenase [ubiquinone] 1 alpha subcomplex subunit 11-like [K03956]
* 113225083: NADH dehydrogenase [ubiquinone] 1 alpha subcomplex subunit 12 [K11352]
* NDUFA12 (111553196): NADH dehydrogenase [ubiquinone] 1 alpha subcomplex subunit 12 isoform X1 [K11352]
* NDUFA13 (111554285): NADH dehydrogenase [ubiquinone] 1 alpha subcomplex subunit 13 [K11353]
* 111555537: NADH dehydrogenase [ubiquinone] 1 beta subcomplex subunit 1 [K03957]
* NDUFB1 (111538232): NADH dehydrogenase [ubiquinone] 1 beta subcomplex subunit 1 [K03957]
* NDUFB2 (111521523): NADH dehydrogenase [ubiquinone] 1 beta subcomplex subunit 2, mitochondrial [K03958]
* 111554321: NADH dehydrogenase [ubiquinone] 1 beta subcomplex subunit 3-like [K03959]
* NDUFB3 (111547056): NADH dehydrogenase [ubiquinone] 1 beta subcomplex subunit 3 [K03959]
* 111528601: NADH dehydrogenase [ubiquinone] 1 beta subcomplex subunit 4-like [K03960]
* 111541663: NADH dehydrogenase [ubiquinone] 1 beta subcomplex subunit 4-like [K03960]
* NDUFB4 (111543970): NADH dehydrogenase [ubiquinone] 1 beta subcomplex subunit 4 [K03960]
* 111536590: NADH dehydrogenase [ubiquinone] 1 beta subcomplex subunit 4 [K03960]
* 111536667: NADH dehydrogenase [ubiquinone] 1 beta subcomplex subunit 4-like [K03960]
* 111528036: NADH dehydrogenase [ubiquinone] 1 beta subcomplex subunit 4-like [K03960]
* NDUFB5 (111521398): NADH dehydrogenase [ubiquinone] 1 beta subcomplex subunit 5, mitochondrial isoform X1 [K03961]
* NDUFB6 (111537237): NADH dehydrogenase [ubiquinone] 1 beta subcomplex subunit 6 isoform X1 [K03962]
* NDUFB7 (111554324): NADH dehydrogenase [ubiquinone] 1 beta subcomplex subunit 7 [K03963]
* NDUFB8 (111538809): NADH dehydrogenase [ubiquinone] 1 beta subcomplex subunit 8, mitochondrial [K03964]
* NDUFB9 (111550747): NADH dehydrogenase [ubiquinone] 1 beta subcomplex subunit 9 [K03965]
* NDUFB10 (111524062): NADH dehydrogenase [ubiquinone] 1 beta subcomplex subunit 10 [K03966]
* 113220661: NADH dehydrogenase [ubiquinone] 1 beta subcomplex subunit 10-like [K03966]
* NDUFB11 (111536395): NADH dehydrogenase [ubiquinone] 1 beta subcomplex subunit 11, mitochondrial [K11351]
* NDUFS1 (111547586): NADH-ubiquinone oxidoreductase 75 kDa subunit, mitochondrial isoform X2 [K03934; EC 7.1.1.2]
* 111532158: NADH dehydrogenase [ubiquinone] iron-sulfur protein 2, mitochondrial-like [K03935; EC 7.1.1.2]
* NDUFS2 (111543906): NADH dehydrogenase [ubiquinone] iron-sulfur protein 2, mitochondrial isoform X1 [K03935; EC 7.1.1.2]
* NDUFS3 (111544881): NADH dehydrogenase [ubiquinone] iron-sulfur protein 3, mitochondrial [K03936; EC 7.1.1.2]
* NDUFS4 (111541649): NADH dehydrogenase [ubiquinone] iron-sulfur protein 4, mitochondrial isoform X1 [K03937]
* NDUFS5 (111529589): NADH dehydrogenase [ubiquinone] iron-sulfur protein 5 [K03938]
* 111533893: NADH dehydrogenase [ubiquinone] iron-sulfur protein 5-like [K03938]
* 113219738: NADH dehydrogenase [ubiquinone] iron-sulfur protein 5-like [K03938]
* NDUFS6 (111546746): NADH dehydrogenase [ubiquinone] iron-sulfur protein 6, mitochondrial [K03939]
* NDUFS7 (111526808): NADH dehydrogenase [ubiquinone] iron-sulfur protein 7, mitochondrial isoform X1 [K03940; EC 7.1.1.2]
* NDUFS8 (111522454): NADH dehydrogenase [ubiquinone] iron-sulfur protein 8, mitochondrial isoform X1 [K03941; EC 7.1.1.2]
* NDUFC1 (111551949): NADH dehydrogenase [ubiquinone] 1 subunit C1, mitochondrial [K03967]
* 111552131: NADH dehydrogenase [ubiquinone] 1 subunit C1, mitochondrial-like [K03967]
* 111548191: NADH dehydrogenase [ubiquinone] 1 subunit C1, mitochondrial-like [K03967]
* NDUFC2 (111540800): NADH dehydrogenase [ubiquinone] 1 subunit C2 [K03968]
* 111527218: succinate dehydrogenase [ubiquinone] flavoprotein subunit, mitochondrial-like [K00234; EC 1.3.5.1]
* 113223448: succinate dehydrogenase [ubiquinone] flavoprotein subunit, mitochondrial-like isoform X1 [K00234; EC 1.3.5.1]
* 111552720: succinate dehydrogenase [ubiquinone] flavoprotein subunit, mitochondrial-like [K00234; EC 1.3.5.1]
* 113223449: succinate dehydrogenase [ubiquinone] flavoprotein subunit, mitochondrial-like isoform X1 [K00234; EC 1.3.5.1]
* SDHB (111547766): succinate dehydrogenase [ubiquinone] iron-sulfur subunit, mitochondrial [K00235; EC 1.3.5.1]
* 111521178: succinate dehydrogenase cytochrome b560 subunit, mitochondrial isoform X1 [K00236]
* SDHC (111543913): succinate dehydrogenase cytochrome b560 subunit, mitochondrial [K00236]
* SDHD (111540134): succinate dehydrogenase [ubiquinone] cytochrome b small subunit, mitochondrial isoform X1 [K00237]
* UQCRFS1 (111553897): cytochrome b-c1 complex subunit Rieske, mitochondrial [K00411; EC 7.1.1.8]
* CYC1 (111523545): cytochrome c1, heme protein, mitochondrial isoform X1 [K00413]
* UQCRC1 (111555381): cytochrome b-c1 complex subunit 1, mitochondrial [K00414]
* UQCRC2 (111551163): cytochrome b-c1 complex subunit 2, mitochondrial [K00415]
* UQCRH (111548783): cytochrome b-c1 complex subunit 6, mitochondrial isoform X1 [K00416]
* UQCRB (111520885): cytochrome b-c1 complex subunit 7 isoform X1 [K00417]
* UQCRQ (111529388): cytochrome b-c1 complex subunit 8 [K00418]
* UQCR10 (111525372): cytochrome b-c1 complex subunit 9 isoform X1 [K00419]
* UQCR11 (111520664): cytochrome b-c1 complex subunit 10 [K00420]
* COX4I1 (111553886): cytochrome c oxidase subunit 4 isoform 1, mitochondrial isoform X1 [K02263]
* COX4I2 (111548228): cytochrome c oxidase subunit 4 isoform 2, mitochondrial [K02263]
* COX5A (111529701): cytochrome c oxidase subunit 5A, mitochondrial [K02264]
* 111528600: cytochrome c oxidase subunit 5B, mitochondrial [K02265]
* COX5B (111542216): cytochrome c oxidase subunit 5B, mitochondrial [K02265]
* COX6A1 (111537657): cytochrome c oxidase subunit 6A1, mitochondrial [K02266]
* COX6A2 (111525634): cytochrome c oxidase subunit 6A2, mitochondrial isoform X2 [K02266]
* COX6B2 (111521110): cytochrome c oxidase subunit 6B2 isoform X1 [K02267]
* 111527024: cytochrome c oxidase subunit 6B1 [K02267]
* COX6B1 (111529926): cytochrome c oxidase subunit 6B1 [K02267]
* 113219478: cytochrome c oxidase subunit 6C-like [K02268]
* 111520904: cytochrome c oxidase subunit 6C [K02268]
* 111534970: LOW QUALITY PROTEIN: cytochrome c oxidase subunit 6C-like [K02268]
* 111554066: cytochrome c oxidase subunit 6C [K02268]
* 111554207: cytochrome c oxidase subunit 6C-like [K02268]
* 111524216: cytochrome c oxidase subunit 6C-like [K02268]
* 111525843: cytochrome c oxidase subunit 6C-like [K02268]
* 113222372: cytochrome c oxidase subunit 6C-like [K02268]
* 116418525: cytochrome c oxidase subunit 7A2, mitochondrial-like [K02270]
* COX7A2L (111524186): cytochrome c oxidase subunit 7A-related protein, mitochondrial [K02270]
* COX7A2 (111547456): cytochrome c oxidase subunit 7A2, mitochondrial isoform X1 [K02270]
* COX7B2 (111550927): cytochrome c oxidase subunit 7B2, mitochondrial [K02271]
* COX7B (111536059): cytochrome c oxidase subunit 7B, mitochondrial [K02271]
* 111548777: cytochrome c oxidase subunit 7B, mitochondrial-like [K02271]
* 111541635: cytochrome c oxidase subunit 7C, mitochondrial-like [K02272]
* 111542387: cytochrome c oxidase subunit 7C, mitochondrial-like [K02272]
* 111531689: cytochrome c oxidase subunit 7C, mitochondrial-like [K02272]
* 111533949: cytochrome c oxidase subunit 7C, mitochondrial-like [K02272]
* COX7C (111544463): cytochrome c oxidase subunit 7C, mitochondrial [K02272]
* 111554227: cytochrome c oxidase subunit 7C, mitochondrial-like [K02272]
* 111554579: cytochrome c oxidase subunit 7C, mitochondrial-like [K02272]
* 111547726: cytochrome c oxidase subunit 7C, mitochondrial-like [K02272]
* 111539600: cytochrome c oxidase subunit 7C, mitochondrial-like [K02272]
* COX8A (111522480): cytochrome c oxidase subunit 8A, mitochondrial [K02273]
* COX8C (111538250): cytochrome c oxidase subunit 8C, mitochondrial [K02273]
* ATP5F1A (111539691): ATP synthase subunit alpha, mitochondrial [K02132]
* ATP5F1B (111541836): ATP synthase subunit beta, mitochondrial [K02133; EC 7.1.2.2]
* ATP5F1C (111554848): ATP synthase subunit gamma, mitochondrial [K02136]
* ATP5F1D (111526793): ATP synthase subunit delta, mitochondrial [K02134]
* ATP5F1E (111555678): ATP synthase subunit epsilon, mitochondrial [K02135]
* ATP5PB (111556045): ATP synthase F(0) complex subunit B1, mitochondrial [K02127]
* ATP5MC2 (111541923): LOW QUALITY PROTEIN: ATP synthase F(0) complex subunit C2, mitochondrial [K02128]
* 111520690: ATP synthase F(0) complex subunit C1, mitochondrial-like [K02128]
* ATP5MC3 (111542754): ATP synthase F(0) complex subunit C3, mitochondrial [K02128]
* 116418593: ATP synthase F(0) complex subunit C1, mitochondrial-like [K02128]
* ATP5MC1 (111537284): ATP synthase F(0) complex subunit C1, mitochondrial [K02128]
* ATP5PD (111542440): ATP synthase subunit d, mitochondrial [K02138]
* ATP5PO (111525460): ATP synthase subunit O, mitochondrial [K02137]
* ATP5PF (111524700): ATP synthase-coupling factor 6, mitochondrial [K02131]
* VDAC1 (111529272): voltage-dependent anion-selective channel protein 1 [K05862]
* TOMM40L (111543911): mitochondrial import receptor subunit TOM40B [K11518]
* TOMM40 (111527894): mitochondrial import receptor subunit TOM40 homolog [K11518]
* MCU (111537868): calcium uniporter protein, mitochondrial [K20858]
* PINK1 (111547732): serine/threonine-protein kinase PINK1, mitochondrial [K05688; EC 2.7.11.1]
* PRKN (111550282): E3 ubiquitin-protein ligase parkin isoform X1 [K04556; EC 2.3.2.31]
* OPTN (111549976): optineurin isoform X1 [K19946]
* SQSTM1 (111527434): sequestosome-1 isoform X1 [K14381]
* MAP1LC3B (111553864): microtubule-associated proteins 1A/1B light chain 3B [K10435]
* MAP1LC3C (111545183): microtubule-associated proteins 1A/1B light chain 3C [K10435]
* 111546653: microtubule-associated proteins 1A/1B light chain 3B [K10435]
* 113219740: microtubule-associated proteins 1A/1B light chain 3B [K10435]
* MAP1LC3A (111548165): microtubule-associated proteins 1A/1B light chain 3A [K10435]
* TBK1 (111551230): serine/threonine-protein kinase TBK1 [K05410; EC 2.7.11.10]
* 111539247: serine/threonine-protein kinase TBK1-like [K05410; EC 2.7.11.10]
* TANK (111546076): TRAF family member-associated NF-kappa-B activator [K12650]
* WDR41 (111544412): WD repeat-containing protein 41 isoform X1 [K23610]
